7,8-dihydroneopterin triphosphate biosynthesis in Clostridium colicanis DSM 13634

Class: Cofactor biosynthesis. Proteins placed by automatic annotation (unreviewed entries).

Sub-pathway: 7,8-dihydroneopterin triphosphate from GTP
Step 1 of 1: GTP cyclohydrolase I (EC 3.5.4.16). Genes: folE (CLCOL_06670, A0A151AQV4)
  GTP + H2O = 7,8-dihydroneopterin 3'-triphosphate + formate + H(+) [RHEA:17473]
